EMBL GEMs Frankia inefficax EuI1c: Anaplerotic Reactions
Organism: Frankia inefficax EuI1c
7 reactions and 7 genes.
The model file names no subsystems; reactions are grouped by the subsystem or pathway that their identifiers have in BiGG, VMH, KEGG or MetaCyc, so a group may be only a fragment of its pathway.

reaction | equation | compartment | EC | gene rule | PMID
MALS: Malate synthase | Acetyl-CoA + Glyoxylate + H2O → CoA + H+ + L-Malate | cytosol | 2.3.3.9 | WP_013423144.1 | -
ME1: Malic enzyme (NAD) | L-Malate + NAD+ → CO2 + NADH + Pyruvate | cytosol | 1.1.1.39 | WP_013422016.1 | -
ME2: Malic enzyme (NADP) | L-Malate + NADP+ → CO2 + NADPH + Pyruvate | cytosol | 1.1.1.40 | WP_013422016.1 | -
PPA: Inorganic diphosphatase | H2O + Diphosphate → H+ + 2 Phosphate | cytosol | 3.6.1.1 | WP_013421519.1 or WP_013423345.1 or WP_013427419.1 | -
PPA2: Inorganic triphosphatase | H2O + Inorganic triphosphate → H+ + Phosphate + Diphosphate | cytosol | 3.6.1.25 | WP_013423345.1 or WP_013427419.1 | -
PPC: Phosphoenolpyruvate carboxylase | CO2 + H2O + Phosphoenolpyruvate → H+ + Oxaloacetate + Phosphate | cytosol | 4.1.1.31 | WP_013423049.1 | -
PPCK: Phosphoenolpyruvate carboxykinase | ATP + Oxaloacetate → ADP + CO2 + Phosphoenolpyruvate | cytosol | 4.1.1.49 | WP_013421873.1 | -

Genes: WP_013423144.1, WP_013422016.1, WP_013421519.1, WP_013423345.1, WP_013427419.1, WP_013423049.1, WP_013421873.1